Ubiquinone biosynthesis in Polynucleobacter meluiroseus

Class: Cofactor biosynthesis. Proteins placed by automatic annotation (unreviewed entries).

Member: chorismate lyase (EC 4.1.3.40). Genes: ubiC (SAMN06295945_1642, A0A240E2X2)
  chorismate = 4-hydroxybenzoate + pyruvate [RHEA:16505]
Member: 4-hydroxybenzoate polyprenyltransferase (EC 2.5.1.39). Genes: ubiA (SAMN06295945_0274, A0A240DXN2)
  all-trans-octaprenyl diphosphate + 4-hydroxybenzoate = 4-hydroxy-3-(all-trans-octaprenyl)benzoate + diphosphate [RHEA:27782]
Member: 2-methoxy-6-polyprenyl-1,4-benzoquinol methylase (EC 2.1.1.201); demethylmenaquinone methyltransferase (EC 2.1.1.163). Genes: ubiE (SAMN06295945_0174, A0A240DY22)
  a 2-methoxy-6-(all-trans-polyprenyl)benzene-1,4-diol + S-adenosyl-L-methionine = a 5-methoxy-2-methyl-3-(all-trans-polyprenyl)benzene-1,4-diol + S-adenosyl-L-homocysteine + H(+) [RHEA:28286]
  a 2-demethylmenaquinol + S-adenosyl-L-methionine = a menaquinol + S-adenosyl-L-homocysteine + H(+) [RHEA:42640]
Member: 3-demethylubiquinol 3-O-methyltransferase (EC 2.1.1.64); 2-polyprenyl-6-hydroxyphenol methylase (EC 2.1.1.222). Genes: ubiG (SAMN06295945_0467, A0A240DY75)
  a 3-demethylubiquinol + S-adenosyl-L-methionine = a ubiquinol + S-adenosyl-L-homocysteine + H(+) [RHEA:44380]
  a 3-(all-trans-polyprenyl)benzene-1,2-diol + S-adenosyl-L-methionine = a 2-methoxy-6-(all-trans-polyprenyl)phenol + S-adenosyl-L-homocysteine + H(+) [RHEA:31411]
Member: 3-demethoxyubiquinol 3-hydroxylase (EC 1.14.99.60). Genes: coq7 (SAMN06295945_1316, A0A240E0I8)
  a 5-methoxy-2-methyl-3-(all-trans-polyprenyl)benzene-1,4-diol + AH2 + O2 = a 3-demethylubiquinol + A + H2O [RHEA:50908]
Other members. Genes: ubiJ (SAMN06295945_0176, A0A240DXD8), ubiK (SAMN06295945_0109, A0A240DXR6), SAMN06295945_0177 (A0A240DZ15), SAMN06295945_0198 (A0A240DZ30), SAMN06295945_1300 (A0A240E248)
